Cell division > cytokinesis > preprophase microtubule organization > microtubule-associated protein (MOR1)
Arabidopsis thaliana, MapMan bin assignment (MapMan store resource 532)

Identifier: 13.4.1.1
Parent bin: Cell division > cytokinesis > preprophase microtubule organization

Genes assigned to this bin (1):
- MOR1 (ARM repeat superfamily protein)
